S-adenosylmethioninamine biosynthesis in Plasmopara halstedii

Class: Amine and polyamine biosynthesis. Proteins placed by automatic annotation (unreviewed entries).

Other members. Genes: A0A0P1AUS8
